Protoheme biosynthesis in Ornithinimicrobium ciconiae

Class: Porphyrin-containing compound metabolism. Proteins placed by automatic annotation (unreviewed entries).

Member: coproporphyrinogen III oxidase (coproporphyrin-forming) (EC 1.3.3.15). Genes: hemG (FNH13_09510, A0A516GAK8)
  coproporphyrinogen III + 3 O2 = coproporphyrin III + 3 H2O2 [RHEA:43436]
Member: coproporphyrin ferrochelatase (EC 4.99.1.9). Genes: cpfC (FNH13_09035, A0A516GAB1)
  Fe-coproporphyrin III + 2 H(+) = coproporphyrin III + Fe(2+) [RHEA:49572]
